Organism: Halopseudomonas pachastrellae. Proteins placed by automatic annotation (unreviewed entries).

Member: thymidylate synthase (EC 2.1.1.45). Genes: thyA (BXT89_12160, A0A1S8DDT3)
  dUMP + (6R)-5,10-methylene-5,6,7,8-tetrahydrofolate = 7,8-dihydrofolate + dTMP [RHEA:12104]

Pathway: dTTP biosynthesis (pyrimidine metabolism) in Halopseudomonas pachastrellae.
